Solute transport > carrier-mediated transport > VIT family > metal cation transporter (VIT)
Triticum dicoccoides, MapMan bin assignment (PLAZA 5.0)

Identifier: 24.2.12.1
Parent bin: Solute transport > carrier-mediated transport > VIT family

Genes assigned to this bin (5):
- LOC119301502 (vacuolar iron transporter 2-like)
- LOC119309325 (vacuolar iron transporter 2)
- TRIDC2AG047830
- TRIDC2BG050320
- TRIDC7AG058580
